Organism: Dickeya fangzhongdai. Proteins placed by automatic annotation (unreviewed entries).

Sub-pathway: dTMP from thymine
Step 1 of 2: thymidine phosphorylase (EC 2.4.2.4); pyrimidine-nucleoside phosphorylase (EC 2.4.2.2). Genes: deoA (CVE23_03675, A0A2K8QSR5)
  thymidine + phosphate = 2-deoxy-alpha-D-ribose 1-phosphate + thymine [RHEA:16037]

Pathway: dTMP biosynthesis via salvage pathway (pyrimidine metabolism) in Dickeya fangzhongdai.
